Pathway: Phenylalanine, tyrosine and tryptophan biosynthesis - Thermocoleostomius sinensis
KEGG pathway tsin00400
Organism: Thermocoleostomius sinensis (Prokaryotes > Bacteria > Cyanobacteriota > Thermocoleostomius)
Projected from a reference pathway through KEGG orthologs, so not all of it need apply to this organism.
Class: Metabolism > Amino acid metabolism

[Tryptophan biosynthesis, chorismate => tryptophan (module M00023, complete in this genome)]
Step 1: Chorismate => Anthranilate. Chorismate + Ammonia <=> Anthranilate + Pyruvate + H2O (R00985, EC 4.1.3.27). Catalysed by anthranilate synthase component I: trpE (OXH18_24175); anthranilate synthase component II: OXH18_03960. Alternatively: Chorismate + L-Glutamine <=> Anthranilate + Pyruvate + L-Glutamate (R00986, EC 4.1.3.27). Catalysed by anthranilate synthase component I: trpE; anthranilate synthase component II: OXH18_03960.
Step 2: Anthranilate <=> N-(5-Phospho-D-ribosyl)anthranilate. N-(5-Phospho-D-ribosyl)anthranilate + Diphosphate <=> Anthranilate + 5-Phospho-alpha-D-ribose 1-diphosphate (R01073, EC 2.4.2.18). Catalysed by anthranilate phosphoribosyltransferase: trpD (OXH18_00700).
Step 3: N-(5-Phospho-D-ribosyl)anthranilate <=> 1-(2-Carboxyphenylamino)-1-deoxy-D-ribulose 5-phosphate (R03509, EC 5.3.1.24). Catalysed by phosphoribosylanthranilate isomerase: OXH18_00170.
Step 4: 1-(2-Carboxyphenylamino)-1-deoxy-D-ribulose 5-phosphate <=> Indoleglycerol phosphate. 1-(2-Carboxyphenylamino)-1-deoxy-D-ribulose 5-phosphate <=> Indoleglycerol phosphate + CO2 + H2O (R03508, EC 4.1.1.48). Catalysed by indole-3-glycerol phosphate synthase: trpC (OXH18_02770).
Step 5: Indoleglycerol phosphate <=> L-Tryptophan. L-Serine + Indoleglycerol phosphate <=> L-Tryptophan + D-Glyceraldehyde 3-phosphate + H2O (R02722, EC 4.2.1.20). Catalysed by tryptophan synthase alpha chain: trpA (OXH18_19435); tryptophan synthase beta chain: trpB (OXH18_10325).

[Shikimate pathway, phosphoenolpyruvate + erythrose-4P => chorismate (module M00022, partly present)]
Step 1: Phosphoenolpyruvate + D-Erythrose 4-phosphate => 2-Dehydro-3-deoxy-D-arabino-heptonate 7-phosphate. Phosphoenolpyruvate + D-Erythrose 4-phosphate + H2O <=> 2-Dehydro-3-deoxy-D-arabino-heptonate 7-phosphate + Orthophosphate (R01826, EC 2.5.1.54). Catalysed by 3-deoxy-7-phosphoheptulonate synthase: OXH18_00445; 3-deoxy-7-phosphoheptulonate synthase: aroF (OXH18_02990), aroF (OXH18_24110).
Step 2: 2-Dehydro-3-deoxy-D-arabino-heptonate 7-phosphate => 3-Dehydroquinate. 2-Dehydro-3-deoxy-D-arabino-heptonate 7-phosphate <=> 3-Dehydroquinate + Orthophosphate (R03083, EC 4.2.3.4). Catalysed by 3-dehydroquinate synthase: aroB (OXH18_20530).
Step 3: 3-Dehydroquinate <=> 3-Dehydroshikimate. 3-Dehydroquinate <=> 3-Dehydroshikimate + H2O (R03084, EC 4.2.1.10). Catalysed by 3-dehydroquinate dehydratase II: aroQ (OXH18_19790).
Step 4: 3-Dehydroshikimate <=> Shikimate. Reaction R02413. No gene is listed for this step.
Step 5: Shikimate => Shikimate 3-phosphate. ATP + Shikimate <=> ADP + Shikimate 3-phosphate (R02412, EC 2.7.1.71). Catalysed by shikimate kinase: OXH18_16600.
Step 6: Shikimate 3-phosphate <=> 5-O-(1-Carboxyvinyl)-3-phosphoshikimate. Phosphoenolpyruvate + Shikimate 3-phosphate <=> Orthophosphate + 5-O-(1-Carboxyvinyl)-3-phosphoshikimate (R03460, EC 2.5.1.19). Catalysed by 3-phosphoshikimate 1-carboxyvinyltransferase: aroA (OXH18_06725).
Step 7: 5-O-(1-Carboxyvinyl)-3-phosphoshikimate => Chorismate. 5-O-(1-Carboxyvinyl)-3-phosphoshikimate <=> Chorismate + Orthophosphate (R01714, EC 4.2.3.5). Catalysed by chorismate synthase: aroC (OXH18_12320).

[Phenylalanine biosynthesis, chorismate => phenylpyruvate => phenylalanine (module M00024, partly present)]
Step 1: Chorismate <=> Prephenate (R01715, EC 5.4.99.5). Catalysed by chorismate mutase: aroH (OXH18_13740).
Step 2: Prephenate => Phenylpyruvate. Prephenate <=> Phenylpyruvate + H2O + CO2 (R01373, EC 4.2.1.51). Catalysed by prephenate dehydratase: pheA (OXH18_06090).
Step 3: Phenylpyruvate <=> L-Phenylalanine. L-Phenylalanine + 2-Oxoglutarate <=> Phenylpyruvate + L-Glutamate (R00694, EC 2.6.1.1, 2.6.1.9). Catalysed by aspartate aminotransferase: OXH18_23850; histidinol-phosphate aminotransferase: OXH18_16295, hisC (OXH18_12370).

[Further reactions]
* 3-(4-Hydroxyphenyl)pyruvate <=> L-Tyrosine. L-Tyrosine + 2-Oxoglutarate <=> 3-(4-Hydroxyphenyl)pyruvate + L-Glutamate (R00734, EC 2.6.1.1, 2.6.1.9). Catalysed by aspartate aminotransferase: OXH18_23850; histidinol-phosphate aminotransferase: OXH18_16295, hisC.
* L-Arogenate => L-Tyrosine. L-Arogenate + NADP+ <=> L-Tyrosine + CO2 + NADPH + H+ (R00733, EC 1.3.1.78). Catalysed by arogenate dehydrogenase (NADP+): OXH18_16115.
* L-Arogenate => L-Phenylalanine. L-Arogenate <=> L-Phenylalanine + H2O + CO2 (R00691, EC 4.2.1.51). Catalysed by prephenate dehydratase: pheA.
* Indoleglycerol phosphate <=> Indole. Indoleglycerol phosphate <=> Indole + D-Glyceraldehyde 3-phosphate (R02340, EC 4.2.1.20). Catalysed by tryptophan synthase alpha chain: trpA; tryptophan synthase beta chain: trpB.
* Indole => L-Tryptophan. L-Serine + Indole <=> L-Tryptophan + H2O (R00674, EC 4.2.1.20). Catalysed by tryptophan synthase alpha chain: trpA; tryptophan synthase beta chain: trpB.
* Phenylpyruvate => 2-Benzylmalic acid. Phenylpyruvate + Acetyl-CoA + H2O <=> 2-Benzylmalic acid + CoA (R10500, EC 2.3.3.-). Catalysed by benzylmalate synthase: OXH18_06965.
* 2-Benzylmalic acid <=> 3-Benzylmalic acid (R10501, EC 4.2.1.-). Catalysed by 3-benzylmalate isomerase: OXH18_12945.
* 3-Benzylmalic acid => 2-Oxo-4-phenylbutyric acid. 3-Benzylmalic acid + NAD+ <=> 2-Oxo-4-phenylbutyric acid + CO2 + NADH + H+ (R10502, EC 1.1.1.-). Catalysed by 3-benzylmalate dehydrogenase: OXH18_16040.

[Modules complete in this genome]
* Tryptophan biosynthesis, chorismate => tryptophan (M00023)
